# Riboflavin metabolism - Microbacterium albipurpureum
KEGG pathway malp00740
Organism: Microbacterium albipurpureum (Prokaryotes > Bacteria > Actinomycetota > Microbacterium)
Genes are placed on KEGG's reference pathway by orthology. The organism may not use every step.
Class: Metabolism > Metabolism of cofactors and vitamins

[Reactions]
- GTP => 2,5-Diamino-6-(5-phospho-D-ribosylamino)pyrimidin-4(3H)-one. GTP + 4 H2O <=> Formate + 2,5-Diamino-6-(5-phospho-D-ribosylamino)pyrimidin-4(3H)-one + 2 Orthophosphate (R00425, EC 3.5.4.25). Catalysed by 3,4-dihydroxy 2-butanone 4-phosphate synthase / GTP cyclohydrolase II: ribA (QSU92_13885).
- 2,5-Diamino-6-(5-phospho-D-ribosylamino)pyrimidin-4(3H)-one => 5-Amino-6-(5'-phosphoribosylamino)uracil. 2,5-Diamino-6-(5-phospho-D-ribosylamino)pyrimidin-4(3H)-one + H2O <=> 5-Amino-6-(5'-phosphoribosylamino)uracil + Ammonia (R03459, EC 3.5.4.26). Catalysed by diaminohydroxyphosphoribosylaminopyrimidine deaminase / 5-amino-6-(5-phosphoribosylamino)uracil reductase: ribD (QSU92_13895).
- 5-Amino-6-(5'-phosphoribosylamino)uracil => 5-Amino-6-(5'-phospho-D-ribitylamino)uracil. 5-Amino-6-(5'-phospho-D-ribitylamino)uracil + NADP+ <=> 5-Amino-6-(5'-phosphoribosylamino)uracil + NADPH + H+ (R03458, EC 1.1.1.193). Catalysed by diaminohydroxyphosphoribosylaminopyrimidine deaminase / 5-amino-6-(5-phosphoribosylamino)uracil reductase: ribD.
- D-Ribulose 5-phosphate => L-3,4-Dihydroxybutan-2-one 4-phosphate. D-Ribulose 5-phosphate <=> L-3,4-Dihydroxybutan-2-one 4-phosphate + Formate (R07281, EC 4.1.99.12). Catalysed by 3,4-dihydroxy 2-butanone 4-phosphate synthase / GTP cyclohydrolase II: ribA.
- 6,7-Dimethyl-8-(D-ribityl)lumazine => Riboflavin. 2 6,7-Dimethyl-8-(D-ribityl)lumazine <=> Riboflavin + 5-Amino-6-(1-D-ribitylamino)uracil (R00066, EC 2.5.1.9). Catalysed by riboflavin synthase: QSU92_13890.
- FMN => Reduced FMN. Reduced FMN + NADP+ <=> FMN + NADPH + H+ (R05706, EC 1.5.1.38). Catalysed by FMN reductase: QSU92_12495, QSU92_15185.
